Complex: Predicted complex ABCA2-ADAMTS12-ATP11A-CERCAM and others
Organism: Homo sapiens
Complex Portal accession: CPX-26053

Components:
- NPC1 (NPC intracellular cholesterol transporter 1, UniProt O15118)
- ADAMTS12 (A disintegrin and metalloproteinase with thrombospondin motifs 12, UniProt P58397)
- ATP11A (Phospholipid-transporting ATPase IH, UniProt P98196)
- LTBP2 (Latent-transforming growth factor beta-binding protein 2, UniProt Q14767)
- CERCAM (Inactive glycosyltransferase 25 family member 3, UniProt Q5T4B2)
- WLS (Protein wntless homolog, UniProt Q5T9L3)
- TRIM68 (E3 ubiquitin-protein ligase TRIM68, UniProt Q6AZZ1)
- ZNF354C (Zinc finger protein 354C, UniProt Q86Y25)
- LYPD1 (Ly6/PLAUR domain-containing protein 1, UniProt Q8N2G4)
- OLFM1 (Noelin, UniProt Q99784)
- ABCA2 (ATP-binding cassette sub-family A member 2, UniProt Q9BZC7)
- ZNF696 (Zinc finger protein 696, UniProt Q9H7X3)
- POMT2 (Protein O-mannosyl-transferase 2, UniProt Q9UKY4)
- NOAZFP (Nucleolar atypical zinc finger, UniProt Q9Y3S2)

Evidence: machine learning method evidence used in automatic assertion (ECO:0008004)